# Klebsiella pneumoniae AR_0107

Carbohydrate-active enzymes of this genome, by CAZy family (locus or protein name [GenBank protein]).
Taxonomy ID: 573
Lineage: cellular organisms; Bacteria; Pseudomonadati; Pseudomonadota; Gammaproteobacteria; Enterobacterales; Enterobacteriaceae; Klebsiella; complex; Klebsiella pneumoniae
Glycoside Hydrolases (GH) in 51 proteins; GlycosylTransferases (GT) in 27 proteins; Carbohydrate Esterases (CE) in 3 proteins; Carbohydrate-Binding Modules (CBM) in 8 proteins

GH1
  AM486_14685 [ASC12014.1]
  AM486_22340 [ASC13406.1]
  AM486_19690 [ASC12920.1]
  AM486_20985 [ASC13150.1]
  AM486_08180 [ASC10822.1]
GH2
  AM486_12675 (LacZ) [ASC11639.1]
GH3
  AM486_10110 [ASC11165.1]
GH4
  AM486_11480 [ASC11415.1]
  AM486_13085 [ASC11714.1]
  AM486_26280 [ASC14132.1]
  AM486_11085 [ASC11339.1]
  AM486_26695 [ASC14209.1]
GH8
  AM486_25565 [ASC14003.1]
GH13
  AM486_25825 [ASC14049.1]
  AM486_17365 [ASC12498.1]
  AM486_14090 [ASC11904.1]
  AM486_02020 [ASC09732.1]
GH23
  AM486_06275 [ASC10489.1]
  AM486_09485 [ASC11056.1]
  AM486_00935 [ASC09537.1]
  AM486_23170 [ASC13561.1]
  AM486_15900 [ASC12235.1]
  AM486_03305 [ASC14399.1]
GH23+CBM50+CBM50
  AM486_04570 [ASC10180.1]
GH24
  AM486_10475 [ASC14483.1]
  AM486_13425 [ASC14506.1]
  AM486_09510 [ASC11061.1]
  AM486_06180 [ASC10471.1]
  AM486_15995 [ASC12254.1]
  AM486_08475 [ASC10878.1]
  AM486_18565 [ASC12712.1]
GH31
  AM486_26290 [ASC14134.1]
  AM486_08210 [ASC10827.1]
GH32
  AM486_06475 [ASC10524.1]
  AM486_21980 [ASC14575.1]
GH37
  AM486_16730 (TreA) [ASC12385.1]
  AM486_25460 (TreF) [ASC13984.1]
GH42
  AM486_01825 [ASC09695.1]
  AM486_05695 [ASC10382.1]
GH43
  AM486_03965 [ASC10075.1]
GH43+CBM91
  AM486_22825 [ASC13494.1]
  AM486_02530 [ASC09811.1]
GH53
  AM486_05690 [ASC10381.1]
GH102
  AM486_21560 [ASC13260.1]
GH105
  AM486_17200 [ASC12469.1]
GH186
  AM486_09895 (MdoG) [ASC14468.1]
  AM486_14595 (MdoD) [ASC11996.1]
GHnc
  AM486_28125 [ASC14706.1]
  AM486_10065 [ASC14471.1]
GT2
  AM486_26055 [ASC14091.1]
  AM486_01330 [ASC09605.1]
  AM486_09900 [ASC11126.1]
  AM486_17825 [ASC12578.1]
  AM486_17740 [ASC12563.1]
  AM486_25990 [ASC14080.1]
GT4
  AM486_17830 [ASC12579.1]
  AM486_09215 [ASC11009.1]
GT5
  AM486_25080 [ASC13913.1]
GT9
  AM486_10820 [ASC11288.1]
  AM486_26010 [ASC14084.1]
GT20
  AM486_17215 [ASC12472.1]
GT26
  AM486_00130 [ASC09400.1]
GT28
  AM486_03865 [ASC10055.1]
GT30
  AM486_26060 [ASC14092.1]
GT35
  AM486_25075 [ASC13912.1]
  AM486_25030 [ASC13904.1]
GT51
  AM486_04250 [ASC10125.1]
GT56
  AM486_00120 [ASC09398.1]
GT83
  AM486_25330 [ASC13960.1]
GT111+GT8
  AM486_17750 [ASC12565.1]
GT119
  AM486_03860 [ASC10054.1]
  AM486_07215 [ASC10655.1]
GT120
  AM486_00125 [ASC09399.1]
GT121
  AM486_26025 [ASC14608.1]
GT122
  AM486_17805 [ASC12575.1]
CE4+GH153
  AM486_01335 (PgaB) [ASC14383.1]
CE9
  AM486_07380 [ASC10679.1]
CE11
  AM486_03895 [ASC10061.1]
CBM48+GH13
  AM486_25095 [ASC13916.1]
CBM50
  AM486_17110 [ASC12451.1]
  AM486_21245 (NlpD) [ASC13199.1]
  AM486_13495 [ASC11792.1]
  AM486_16550 [ASC12353.1]